# Solute transport > primary active transport > ABC superfamily > ABC2 family > subfamily ABCG transporter

Organism: Daucus carota
Source: MapMan bin assignment (PLAZA 5.0)

Genes assigned to this bin (72):
DCAR_000453, DCAR_001031, DCAR_001051, DCAR_002084, DCAR_002930, DCAR_003479, DCAR_003482, DCAR_004522, DCAR_005054, DCAR_005260, DCAR_005262, DCAR_005727, DCAR_006076, DCAR_006430, DCAR_006776, DCAR_006778, DCAR_007282, DCAR_007372, DCAR_007543, DCAR_007544, DCAR_007545, DCAR_007546, DCAR_007547, DCAR_007582, DCAR_007583,
DCAR_008922, DCAR_009141, DCAR_009142, DCAR_009143, DCAR_009303, DCAR_009770, DCAR_010401, DCAR_010649, DCAR_011118, DCAR_011120, DCAR_011123, DCAR_011389, DCAR_013083, DCAR_013252, DCAR_013460, DCAR_014330, DCAR_014951, DCAR_015172, DCAR_015247, DCAR_015421, DCAR_015854, DCAR_015856, DCAR_016190, DCAR_016237, DCAR_016246,
DCAR_016908, DCAR_017069, DCAR_017164, DCAR_018248, DCAR_019012, DCAR_020679, DCAR_022872, DCAR_023397, DCAR_023702, DCAR_024409, DCAR_026296, DCAR_026297, DCAR_026298, DCAR_026956, DCAR_027696, DCAR_029196, DCAR_029797, DCAR_029966, DCAR_029967, DCAR_030905, DCAR_031690, DCAR_031692

Identifier: 24.1.3.2.2
Parent bin: Solute transport > primary active transport > ABC superfamily > ABC2 family
